FAD biosynthesis in Aedoeadaptatus nemausensis

Class: Cofactor biosynthesis. Proteins placed by automatic annotation (unreviewed entries).

Sub-pathway: FAD from FMN
Step 1 of 1: FAD synthase (EC 2.7.7.2); riboflavin kinase (EC 2.7.1.26). Genes: PEPNEM18_00402 (A0A6V6XZH7)
  FMN + ATP + H(+) = FAD + diphosphate [RHEA:17237]
  riboflavin + ATP = FMN + ADP + H(+) [RHEA:14357]
